Redox homeostasis > thiol-based redox regulation > thioredoxin activities > atypical thioredoxin (ACHT)
Zea mays, MapMan bin assignment (MapMan store resource 537)

Identifier: 10.4.3.5
Parent bin: Redox homeostasis > thiol-based redox regulation > thioredoxin activities

Genes assigned to this bin (5):
- LOC100193986 (putative thioredoxin superfamily protein)
- LOC100283302 (uncharacterized LOC100283302)
- LOC100191145 (putative thioredoxin superfamily protein)
- LOC100272269 (uncharacterized LOC100272269)
- LOC100216928 (uncharacterized LOC100216928)
